Linoleic acid metabolism - Wolffia australiana
KEGG pathway wau00591
Organism: Wolffia australiana (Eukaryotes > Plants > Monocots > Alismatales)
Projected from a reference pathway through KEGG orthologs, so not all of it need apply to this organism.
Only part of this genome's gene assignments is listed here.
Class: Metabolism > Lipid metabolism

[Reactions]
Phosphatidylcholine => Linoleate. Phosphatidylcholine + H2O <=> 1-Acyl-sn-glycero-3-phosphocholine + Linoleate (R07064, EC 3.1.1.4). Catalysed by secretory phospholipase A2: PLA2-ALPHA (144713873).
